Ubiquinone biosynthesis in Ogataea arabinofermentans

Class: Cofactor biosynthesis. Proteins placed by automatic annotation (unreviewed entries).

Member: 2-methoxy-6-polyprenyl-1,4-benzoquinol methylase (EC 2.1.1.201). Genes: COQ5 (CANARDRAFT_202648, A0A1E4SW61)
  a 2-methoxy-6-(all-trans-polyprenyl)benzene-1,4-diol + S-adenosyl-L-methionine = a 5-methoxy-2-methyl-3-(all-trans-polyprenyl)benzene-1,4-diol + S-adenosyl-L-homocysteine + H(+) [RHEA:28286]
Member: 3-demethylubiquinol 3-O-methyltransferase (EC 2.1.1.64); polyprenyldihydroxybenzoate methyltransferase (EC 2.1.1.114). Genes: COQ3 (CANARDRAFT_174597, A0A1E4T748)
  a 3-demethylubiquinol + S-adenosyl-L-methionine = a ubiquinol + S-adenosyl-L-homocysteine + H(+) [RHEA:44380]
  a 3-demethylubiquinone + S-adenosyl-L-methionine = a ubiquinone + S-adenosyl-L-homocysteine [RHEA:81215]
  a 3,4-dihydroxy-5-(all-trans-polyprenyl)benzoate + S-adenosyl-L-methionine = a 4-hydroxy-3-methoxy-5-(all-trans-polyprenyl)benzoate + S-adenosyl-L-homocysteine + H(+) [RHEA:44452]
Member: 4-hydroxybenzoate polyprenyltransferase (EC 2.5.1.39). Genes: COQ2 (CANARDRAFT_205439, A0A1E4T8R1)
  an all-trans-polyprenyl diphosphate + 4-hydroxybenzoate = a 4-hydroxy-3-(all-trans-polyprenyl)benzoate + diphosphate [RHEA:44504]
Member: 3-demethoxyubiquinol 3-hydroxylase (EC 1.14.99.60). Genes: COQ7 (CANARDRAFT_24227, A0A1E4SXA1)
  a 5-methoxy-2-methyl-3-(all-trans-polyprenyl)benzene-1,4-diol + AH2 + O2 = a 3-demethylubiquinol + A + H2O [RHEA:50908]
Member: 4-hydroxy-3-methoxy-5-polyprenylbenzoate decarboxylase (EC 4.1.1.130). Genes: COQ4 (CANARDRAFT_175603, A0A1E4T258)
  a 4-hydroxy-3-methoxy-5-(all-trans-polyprenyl)benzoate + H(+) = a 2-methoxy-6-(all-trans-polyprenyl)phenol + CO2 [RHEA:81179]
Member: 2-methoxy-6-polyprenylphenol 4-hydroxylase (EC 1.14.15.46); 4-hydroxy-3-polyprenylbenzoate 5-hydroxylase (EC 1.14.15.45). Genes: COQ6 (CANARDRAFT_7755, A0A1E4T1S6)
  a 2-methoxy-6-(all-trans-polyprenyl)phenol + 2 reduced [2Fe-2S]-[ferredoxin] + O2 + 2 H(+) = a 2-methoxy-6-(all-trans-polyprenyl)benzene-1,4-diol + 2 oxidized [2Fe-2S]-[ferredoxin] + H2O [RHEA:81183]
  a 4-hydroxy-3-(all-trans-polyprenyl)benzoate + 2 reduced [2Fe-2S]-[ferredoxin] + O2 + 2 H(+) = a 3,4-dihydroxy-5-(all-trans-polyprenyl)benzoate + 2 oxidized [2Fe-2S]-[ferredoxin] + H2O [RHEA:81195]
Other members. Genes: CANARDRAFT_28101 (A0A1E4T2U5)
